Regulon: Potri.002G124800 targets
Species: Populus trichocarpa
Database: PlantRegMap
Method: promoter motif matches that lie in conserved elements or pass the FunTFBS conservation filter

Targets with a functional binding site (FunTFBS) (30):
Potri.009G009300, Potri.018G075200, Potri.009G079700, Potri.004G221800, Potri.004G082100, Potri.002G048200, Potri.008G087100, Potri.010G058600, Potri.001G113200, Potri.003G006300, Potri.010G058500, Potri.010G168300, Potri.009G059200, Potri.006G262700, Potri.001G285500, Potri.002G212300, Potri.014G002200, Potri.011G053400, Potri.019G115900, Potri.001G182100, Potri.012G022400, Potri.008G087200, Potri.009G015700, Potri.010G205700, Potri.010G205800,
Potri.011G085400, Potri.001G063000, Potri.001G116700, Potri.001G248100, Potri.019G106300

Targets with a motif in a conserved element (113):
Potri.001G002500, Potri.001G021300, Potri.001G021800, Potri.001G042700, Potri.001G054400, Potri.001G055300, Potri.001G108100, Potri.001G119500, Potri.001G152400, Potri.001G164700, Potri.001G196600, Potri.001G214800, Potri.001G217400, Potri.001G286700, Potri.001G342100, Potri.001G414600, Potri.001G420500, Potri.001G466000, Potri.002G064600, Potri.002G086300, Potri.002G095300, Potri.002G128400, Potri.002G166300, Potri.002G218900, Potri.002G248300,
Potri.003G070600, Potri.003G076000, Potri.003G113400, Potri.003G222400, Potri.004G047800, Potri.004G051000, Potri.004G074200, Potri.004G117400, Potri.004G137600, Potri.004G139100, Potri.004G192800, Potri.005G078700, Potri.005G193900, Potri.005G214800, Potri.005G241100, Potri.006G002800, Potri.006G069500, Potri.006G138600, Potri.006G189400, Potri.007G016000, Potri.007G031600, Potri.007G068600, Potri.008G018800, Potri.008G031400, Potri.008G054600,
Potri.008G059800, Potri.008G112700, Potri.008G121800, Potri.008G121900, Potri.008G130500, Potri.008G202100, Potri.009G001600, Potri.009G041700, Potri.009G078100, Potri.009G090800, Potri.010G074000, Potri.010G101300, Potri.010G137400, Potri.010G145300, Potri.010G199100, Potri.010G237700, Potri.011G074700, Potri.011G076300, Potri.011G113500, Potri.011G138800, Potri.012G017100, Potri.012G103200, Potri.012G104900, Potri.012G111000, Potri.012G138900,
Potri.012G141200, Potri.012G143400, Potri.013G046700, Potri.013G050600, Potri.013G094600, Potri.013G103200, Potri.013G105900, Potri.013G137300, Potri.013G140900, Potri.014G013300, Potri.014G093100, Potri.014G098100, Potri.014G110200, Potri.014G142300, Potri.014G156300, Potri.014G164900, Potri.014G169200, Potri.015G005400, Potri.015G092600, Potri.016G003400, Potri.016G088100, Potri.016G107500, Potri.016G125800, Potri.017G082300, Potri.017G134100,
Potri.018G006700, Potri.018G063200, Potri.018G090000, Potri.018G108600, Potri.018G142500, Potri.019G040200, Potri.019G105000, Potri.019G109000, Potri.019G126100, Potri.T016300, Potri.T034700, Potri.T037800, Potri.T093600
